MapMan bin: Nutrient uptake > metal homeostasis > iron > chelation-based strategy uptake > ferric cation-chelator transporter (YSL)
Species: Actinidia chinensis
Database: MapMan bin assignment (PLAZA 5.0)
Identifier: 25.4.2.2.2
Parent bin: Nutrient uptake > metal homeostasis > iron > chelation-based strategy uptake

Genes assigned to this bin (5):
Actinidia05890 Actinidia08678 Actinidia13705 Actinidia22876 Actinidia33005
